Glycerol degradation via glycerol kinase pathway in Yersinia canariae

Class: Polyol metabolism. Proteins placed by automatic annotation (unreviewed entries).

Sub-pathway: sn-glycerol 3-phosphate from glycerol
Step 1 of 1: glycerol kinase (EC 2.7.1.30). Genes: glpK (F0T03_00500, A0A857ET67)
  glycerol + ATP = sn-glycerol 3-phosphate + ADP + H(+) [RHEA:21644]

Sub-pathway: glycerone phosphate from sn-glycerol 3-phosphate (anaerobic route)
Step 1 of 1: glycerol-3-phosphate dehydrogenase (EC 1.1.5.3). Genes: glpA (F0T03_01090, A0A857ETC7), glpB (F0T03_01095, A0A857EU40)
  a quinone + sn-glycerol 3-phosphate = dihydroxyacetone phosphate + a quinol [RHEA:18977]
